One subsystem of EMBL GEMs Anaerobacillus arseniciselenatis DSM 15340, a genome-scale metabolic model of Anaerobacillus arseniciselenatis DSM 15340: 7 reactions and 3 genes.
The model file names no subsystems; reactions are grouped by the subsystem or pathway that their identifiers have in BiGG, VMH, KEGG or MetaCyc, so a group may be only a fragment of its pathway.

1. Benzoate 1,2-dioxygenase, EC 1.14.12.10
   H+ + NADH + O2 + Benzoate => NAD+ + Cis-1,2-Dihydroxycyclohexa-3,5-diene-1-carboxylate  (cytosol)

2. 1,2-dihydrodihydroxybenzoate dehydrogenase, EC 1.3.1.25
   NAD+ + Cis-1,2-Dihydroxycyclohexa-3,5-diene-1-carboxylate => CO2 + NADH + Catechol  (cytosol)
   Genes: WP_071312701.1

3. Catechol 1,2-dioxygenase;, EC 1.13.11.1
   O2 + Catechol => 2 H+ + Cis,cis-Muconate  (cytosol)

4. Muconate cycloisomerase, EC 5.5.1.1
   H+ + Cis,cis-Muconate <=> Mucolactone  (cytosol)

5. Mucolactone isomerase, EC 5.3.3.4
   Mucolactone <=> 5-Oxo-4,5-dihydrofuran-2-acetate  (cytosol)

6. 3-oxoadipate enol-lactone hydrolase, EC 3.1.1.24
   H2O + 5-Oxo-4,5-dihydrofuran-2-acetate => H+ + 3-Oxoadipate  (cytosol)
   Genes: WP_071311600.1 or WP_084031639.1

7. 3-oxoadipate CoA-transferase, EC 2.8.3.6
   Succinyl-CoA + 3-Oxoadipate => 3-Oxoadipyl-CoA + Succinate  (cytosol)

Genes: WP_071312701.1, WP_071311600.1, WP_084031639.1

Subsystem: Aromatic Compounds Degradation, B Ketoadipate pathway